beta-Alanine metabolism in Cyanobacterium stanieri (strain ATCC 29140 / PCC 7202)
Subsystem of Path2Models BMID000000142071, a genome-scale metabolic model of Cyanobacterium stanieri (strain ATCC 29140 / PCC 7202). It holds 3 reactions and 3 genes.
The model assigns no subsystems; reactions are grouped by the KEGG pathway of their KEGG reaction, so a group may be only a fragment of its pathway. Arrows are two-way because the pipeline did not curate directions.

1. S-adenosylmethioninamine:spermidine 3-aminopropyltransferase (MNXR4895_i), EC 2.5.1.16, 2.5.1.22
   H(+) + 5'-S-methyl-5'-thioadenosine + spermine(4+) <=> spermidine(3+) + S-adenosylmethioninaminium  (intracellular)
   Genes: Cyast_2336

2. (R)-Pantoate:beta-alanine ligase (AMP-forming) (MNXR4088_i), EC 6.3.2.1
   H(+) + diphosphate(3-) + AMP + (R)-pantothenate <=> beta-alanine zwitterion + ATP + (R)-pantoate  (intracellular)
   Genes: Cyast_1414

3. L-aspartate 1-carboxy-lyase (beta-alanine-forming) (MNXR855_i), EC 4.1.1.11, 4.1.1.15
   H(+) + L-aspartate(1-) <=> CO(2) + beta-alanine zwitterion  (intracellular)
   Genes: Cyast_2879

Genes: Cyast_2336, Cyast_1414, Cyast_2879